GDP-L-fucose biosynthesis via de novo pathway in Tigriopus californicus

Class: Nucleotide-sugar biosynthesis. Proteins placed by automatic annotation (unreviewed entries).

Other members. Genes: TCAL_13265 (A0A553PBE2)
